L-histidine degradation into L-glutamate in Glycomyces buryatensis

Class: Amino-acid degradation. Proteins placed by automatic annotation (unreviewed entries).

Sub-pathway: N-formimidoyl-L-glutamate from L-histidine
Step 1 of 3: histidine ammonia-lyase (EC 4.3.1.3). Genes: hutH (FAB82_16830, A0A4S8QAB4)
  L-histidine = trans-urocanate + NH4(+) [RHEA:21232]
Step 2 of 3: urocanate hydratase (EC 4.2.1.49). Genes: hutU (FAB82_16810, A0A4S8Q6G3)
  4-imidazolone-5-propanoate = trans-urocanate + H2O [RHEA:13101]
Step 3 of 3: imidazolonepropionase (EC 3.5.2.7). Genes: hutI (FAB82_16825, A0A4S8Q8Q5)
  4-imidazolone-5-propanoate + H2O = N-formimidoyl-L-glutamate [RHEA:23660]
